L-proline degradation into L-glutamate in Sulfitobacter sabulilitoris

Class: Amino-acid degradation. Proteins placed by automatic annotation (unreviewed entries).

Sub-pathway: L-glutamate from L-proline
Step 2 of 2: L-glutamate gamma-semialdehyde dehydrogenase (EC 1.2.1.88); proline dehydrogenase (EC 1.5.5.2). Genes: putA (FDT80_06200, A0A5S3PL86)
  L-glutamate 5-semialdehyde + NAD(+) + H2O = L-glutamate + NADH + 2 H(+) [RHEA:30235]
  L-proline + a quinone = (S)-1-pyrroline-5-carboxylate + a quinol + H(+) [RHEA:23784]
